Amino acid metabolism > degradation > threonine > threonine aldolase
Tripterygium wilfordii, MapMan bin assignment (PLAZA 5.0)

Identifier: 4.2.5.1
Parent bin: Amino acid metabolism > degradation > threonine

Genes assigned to this bin (1):
- TWI56G1236
